Organism: Brassica rapa
Source: MapMan bin assignment (PLAZA 5.0)

Genes assigned to this bin (2):
- BraSC159t45726Z
- BraSC48t46236Z

MapMan bin: Cellular respiration > oxidative phosphorylation > cytochrome c oxidase complex > core components > component COX1
Identifier: 2.4.5.1.1
Parent bin: Cellular respiration > oxidative phosphorylation > cytochrome c oxidase complex > core components
